Organism: Chitinophaga dinghuensis. Proteins placed by automatic annotation (unreviewed entries).

Sub-pathway: pyridoxine 5'-phosphate from D-erythrose 4-phosphate
Step 3 of 5: phosphoserine transaminase (EC 2.6.1.52). Genes: serC (CLV59_102583, A0A327WEN6)
  4-(phosphooxy)-L-threonine + 2-oxoglutarate = (R)-3-hydroxy-2-oxo-4-phosphooxybutanoate + L-glutamate [RHEA:16573]
  O-phospho-L-serine + 2-oxoglutarate = 3-phosphooxypyruvate + L-glutamate [RHEA:14329]
Step 5 of 5: pyridoxine 5'-phosphate synthase (EC 2.6.99.2). Genes: pdxJ (CLV59_103393, A0A327W4X8)
  3-amino-2-oxopropyl phosphate + 1-deoxy-D-xylulose 5-phosphate = pyridoxine 5'-phosphate + phosphate + 2 H2O + H(+) [RHEA:15265]

Pathway: pyridoxine 5'-phosphate biosynthesis (cofactor biosynthesis) in Chitinophaga dinghuensis.
